Photosynthesis > photophosphorylation > chlororespiration > NADH dehydrogenase-like (NDH) complex > membrane subcomplex M
Brassica napus, MapMan bin assignment (PLAZA 5.0)

Identifier: 1.1.8.1.1
Parent bin: Photosynthesis > photophosphorylation > chlororespiration > NADH dehydrogenase-like (NDH) complex
Child terms with annotated genes: Photosynthesis > photophosphorylation > chlororespiration > NADH dehydrogenase-like (NDH) complex > membrane subcomplex M > component NdhA (1); Photosynthesis > photophosphorylation > chlororespiration > NADH dehydrogenase-like (NDH) complex > membrane subcomplex M > component NdhC (3); Photosynthesis > photophosphorylation > chlororespiration > NADH dehydrogenase-like (NDH) complex > membrane subcomplex M > component NdhD (2); Photosynthesis > photophosphorylation > chlororespiration > NADH dehydrogenase-like (NDH) complex > membrane subcomplex M > component NdhE (3); Photosynthesis > photophosphorylation > chlororespiration > NADH dehydrogenase-like (NDH) complex > membrane subcomplex M > component NdhG (4)

Photosynthesis > photophosphorylation > chlororespiration > NADH dehydrogenase-like (NDH) complex > membrane subcomplex M > component NdhA (1):
C09p40310

Photosynthesis > photophosphorylation > chlororespiration > NADH dehydrogenase-like (NDH) complex > membrane subcomplex M > component NdhC (3):
- C02p43490
- C04p22580
- C09p40500

Photosynthesis > photophosphorylation > chlororespiration > NADH dehydrogenase-like (NDH) complex > membrane subcomplex M > component NdhD (2):
- C09p24620
- C09p40370

Photosynthesis > photophosphorylation > chlororespiration > NADH dehydrogenase-like (NDH) complex > membrane subcomplex M > component NdhE (3):
C07p33450 C02p52240 C09p40190

Photosynthesis > photophosphorylation > chlororespiration > NADH dehydrogenase-like (NDH) complex > membrane subcomplex M > component NdhG (4):
- C02p24280
- C09p24650
- C09p40180
- C09p40330
